Clusters of the STRING functional association network
Organism: Nicotiana tabacum
Each line gives the genes, then the name.

LOC107773383, LOC107786677, LOC107790534, LOC107811445, LOC107823853, LOC107826891 -> Mixed, incl. Protein oxidation, and Protein of unknown function DUF3755
LOC107759553, LOC107760146, LOC107761113, LOC107762214, LOC107766593, LOC107767144, LOC107767455, LOC107768043, LOC107769125, LOC107769824, LOC107771260, LOC107773317, LOC107774068, LOC107774568, LOC107774642, LOC107774682, LOC107775411, LOC107784081, LOC107785368, LOC107786999, LOC107787386, LOC107792395, LOC107792555, LOC107793283, LOC107794781, LOC107796194, LOC107797557, LOC107799432, LOC107800167, LOC107801228, LOC107801823, LOC107802412, LOC107802653, LOC107803844, LOC107804175, LOC107804633, LOC107806256, LOC107806392, LOC107809313, LOC107809335, LOC107810449, LOC107810831, LOC107814975, LOC107815264, LOC107816177, LOC107818066, LOC107818398, LOC107819919, LOC107819966, LOC107824309, LOC107825644, LOC107826934, LOC107827792, LOC107827793, LOC107828502, LOC107831856, LOC107832435 -> Mixed, incl. SAGA-type complex, and Aluminum-activated malate transporter
LOC107760146, LOC107762214, LOC107766593, LOC107767455, LOC107768043, LOC107769125, LOC107769824, LOC107773317, LOC107774068, LOC107774568, LOC107774682, LOC107775411, LOC107784081, LOC107787386, LOC107793283, LOC107794781, LOC107796194, LOC107797557, LOC107799432, LOC107800167, LOC107801823, LOC107802412, LOC107802653, LOC107803844, LOC107804175, LOC107806256, LOC107806392, LOC107809313, LOC107810831, LOC107814975, LOC107816177, LOC107818398, LOC107824309, LOC107825644, LOC107826934, LOC107827792, LOC107827793, LOC107828502, LOC107831856, LOC107832435 -> Mixed, incl. Aluminum-activated malate transporter, and SAGA-type complex
LOC107760146, LOC107762214, LOC107766593, LOC107767455, LOC107768043, LOC107769125, LOC107769824, LOC107774068, LOC107774568, LOC107774682, LOC107787386, LOC107793283, LOC107794781, LOC107796194, LOC107797557, LOC107799432, LOC107800167, LOC107801823, LOC107802412, LOC107802653, LOC107803844, LOC107804175, LOC107806392, LOC107809313, LOC107810831, LOC107814975, LOC107816177, LOC107818398, LOC107824309, LOC107825644, LOC107826934, LOC107827792, LOC107827793, LOC107828502, LOC107832435 -> Mixed, incl. Aluminum-activated malate transporter, and Transcriptional adaptor 2
LOC107760146, LOC107762214, LOC107766593, LOC107767455, LOC107768043, LOC107769824, LOC107774068, LOC107774568, LOC107774682, LOC107787386, LOC107793283, LOC107794781, LOC107796194, LOC107797557, LOC107799432, LOC107800167, LOC107801823, LOC107802412, LOC107803844, LOC107804175, LOC107806392, LOC107809313, LOC107816177, LOC107824309, LOC107825644, LOC107826934, LOC107827792, LOC107827793, LOC107828502, LOC107832435 -> Mixed, incl. Aluminum-activated malate transporter, and Transcriptional adaptor 2
LOC107760146, LOC107762214, LOC107766593, LOC107767455, LOC107768043, LOC107769824, LOC107774068, LOC107774568, LOC107774682, LOC107787386, LOC107793283, LOC107794781, LOC107796194, LOC107797557, LOC107799432, LOC107800167, LOC107801823, LOC107802412, LOC107803844, LOC107806392, LOC107824309, LOC107825644, LOC107826934, LOC107827793, LOC107828502 -> Mixed, incl. Transcriptional adaptor 2, and SAGA-type complex
LOC107760146, LOC107762214, LOC107768043, LOC107769824, LOC107774068, LOC107774568, LOC107787386, LOC107793283, LOC107794781, LOC107797557, LOC107799432, LOC107801823, LOC107802412, LOC107803844, LOC107806392, LOC107824309, LOC107825644, LOC107826934, LOC107827793, LOC107828502 -> Transcriptional adaptor 2, and SAGA-type complex
LOC107760146, LOC107762214, LOC107768043, LOC107769824, LOC107774068, LOC107787386, LOC107793283, LOC107797557, LOC107799432, LOC107801823, LOC107802412, LOC107806392, LOC107824309, LOC107826934, LOC107828502 -> Mixed, incl. SGF29 tudor-like domain, and Transcriptional adaptor 2
LOC107762214, LOC107769824, LOC107787386, LOC107793283, LOC107797557, LOC107799432 -> Mixed, incl. DUBm complex, and SGF29 tudor-like domain
LOC107801823, LOC107802412, LOC107806392, LOC107824309, LOC107828502 -> Mixed, incl. Histone H3 deacetylation, and SGF29 tudor-like domain
LOC107759553, LOC107761113, LOC107767144, LOC107771260, LOC107774642, LOC107792395, LOC107792555, LOC107804633, LOC107809335, LOC107810449, LOC107815264, LOC107818066, LOC107819966 -> Transcriptional coactivator Hfi1/Transcriptional adapter 1
LOC107761113, LOC107767144, LOC107771260, LOC107792555, LOC107809335, LOC107810449, LOC107815264, LOC107818066 -> Transcriptional regulator of RNA polII, SAGA, subunit
LOC107765015, LOC107781642, LOC107801818, LOC107807465, LOC107813934, LOC107813936 -> Xyloglucan endo-transglycosylase (XET) C-terminus, and NRAMP family
LOC107797940, LOC107800652, LOC107800783, LOC107803481, LOC107817244 -> Domain of unknown function (DUF2828), and L-phenylalanine biosynthetic process
LOC107766513, LOC107770457, LOC107772911, LOC107773315, LOC107775747, LOC107777056, LOC107789984, LOC107790256, LOC107794411, LOC107795311, LOC107796064, LOC107813752, LOC107825853, LOC107828616, LOC107829970, LOC107831228 -> Mixed, incl. Xenobiotic catabolic process, and Aluminum-activated malate transporter
LOC107766513, LOC107770457, LOC107775747, LOC107796064, LOC107831228 -> Fusaric acid resistance protein-like, and Xenobiotic catabolic process
LOC107772911, LOC107773315, LOC107790256, LOC107794411, LOC107813752, LOC107825853, LOC107828616 -> Mixed, incl. Fusaric acid resistance protein family, and Xenobiotic catabolic process
LOC107761605, LOC107759285, LOC107760384, LOC107766946, LOC107768737, LOC107769349, LOC107773572, LOC107776500, LOC107776788, LOC107778853, LOC107786943, LOC107796482, LOC107796579, LOC107800249, LOC107803230, LOC107810935, LOC107813415, LOC107814949, LOC107815785, LOC107816080, LOC107816133, LOC107821966, LOC107822926, LOC107830719 -> Mixed, incl. Zinc-ribbon, and Protein SWEETIE
LOC107759285, LOC107768737, LOC107769349, LOC107773572, LOC107776500, LOC107776788, LOC107778853, LOC107796482, LOC107796579, LOC107800249, LOC107813415, LOC107816080, LOC107816133, LOC107821966, LOC107822926, LOC107830719 -> Mixed, incl. Protein SWEETIE, and Mon2/Sec7/BIG1-like, dimerisation and cyclophilin-binding domain
LOC107759285, LOC107769349, LOC107773572, LOC107778853, LOC107800249, LOC107816080, LOC107822926, LOC107830719 -> Mixed, incl. Mon2, C-terminal, and Mon2/Sec7/BIG1-like, dimerisation and cyclophilin-binding domain
LOC107768737, LOC107776788, LOC107796482, LOC107796579, LOC107813415, LOC107821966 -> Protein SWEETIE, and Insulin-induced protein family
LOC107761605, LOC107760384, LOC107803230, LOC107810935, LOC107814949 -> Cellular response to iron ion starvation, and SPX domain-containing protein
LOC107779947, LOC107759562, LOC107760405, LOC107762047, LOC107762300, LOC107777887, LOC107784574, LOC107785913, LOC107787034, LOC107788935, LOC107789885, LOC107792280, LOC107792787, LOC107794813, LOC107795250, LOC107795251, LOC107800296, LOC107802681, LOC107802879, LOC107803899, LOC107805581, LOC107807282, LOC107807853, LOC107808392, LOC107812629, LOC107813400, LOC107818642, LOC107822622, LOC107823766, LOC107831897 -> Mixed, incl. Universal stress protein A family, and Actin filament severing
LOC107779947, LOC107760405, LOC107762047, LOC107762300, LOC107777887, LOC107784574, LOC107785913, LOC107787034, LOC107788935, LOC107789885, LOC107792787, LOC107794813, LOC107795250, LOC107795251, LOC107802879, LOC107803899, LOC107807282, LOC107812629, LOC107818642, LOC107831897 -> Mixed, incl. Universal stress protein A family, and DNAJ-containing protein, X-domain
LOC107777887, LOC107784574, LOC107803899, LOC107807282, LOC107812629, LOC107818642 -> Universal stress protein A family, and Cation/H+ exchanger
LOC107760405, LOC107762047, LOC107762300, LOC107787034, LOC107792787, LOC107794813, LOC107795250, LOC107795251, LOC107802879, LOC107831897 -> Mixed, incl. DNAJ-containing protein, X-domain, and Glucose transmembrane transporter activity
LOC107760405, LOC107762300, LOC107794813, LOC107802879, LOC107831897 -> X-domain of DnaJ-containing, and Universal stress protein A family
LOC107762047, LOC107787034, LOC107792787, LOC107795250, LOC107795251 -> DNAJ-containing protein, X-domain, and Glucose transmembrane transporter activity
LOC107792280, LOC107802681, LOC107808392, LOC107813400, LOC107822622, LOC107823766 -> Universal stress protein PHOS32/34, and Actin filament severing
LOC107758912, LOC107759110, LOC107759935, LOC107760992, LOC107761089, LOC107761609, LOC107764165, LOC107765027, LOC107765551, LOC107766511, LOC107769421, LOC107770228, LOC107776578, LOC107778097, LOC107778128, LOC107779515, LOC107782292, LOC107782553, LOC107782687, LOC107786882, LOC107787540, LOC107791716, LOC107791717, LOC107794023, LOC107794227, LOC107795041, LOC107795162, LOC107795159, LOC107795506, LOC107801974, LOC107802530, LOC107803964, LOC107803963, LOC107806914, LOC107806913, LOC107808732, LOC107809059, LOC107809334, LOC107809934, LOC107810681, LOC107814328, LOC107814494, LOC107814994, LOC107815895, LOC107817602, LOC107818991, LOC107823047, LOC107824610, LOC107826449, LOC107828797, LOC107829881, LOC107832224, LOC107832337, LOC107787071 -> Mixed, incl. Alpha carbonic anhydrase domain, and Defense response to nematode
LOC107759110, LOC107759935, LOC107760992, LOC107761089, LOC107761609, LOC107764165, LOC107765027, LOC107765551, LOC107766511, LOC107769421, LOC107770228, LOC107776578, LOC107778097, LOC107782292, LOC107786882, LOC107787540, LOC107794023, LOC107794227, LOC107795041, LOC107795162, LOC107795159, LOC107801974, LOC107802530, LOC107803964, LOC107803963, LOC107806914, LOC107806913, LOC107808732, LOC107809059, LOC107809334, LOC107809934, LOC107810681, LOC107814328, LOC107814494, LOC107814994, LOC107817602, LOC107824610, LOC107826449, LOC107832224, LOC107832337, LOC107787071 -> Mixed, incl. Alpha carbonic anhydrase domain, and Defense response to nematode
LOC107759110, LOC107759935, LOC107760992, LOC107761609, LOC107764165, LOC107765027, LOC107765551, LOC107766511, LOC107769421, LOC107770228, LOC107776578, LOC107778097, LOC107782292, LOC107786882, LOC107787540, LOC107794023, LOC107794227, LOC107795041, LOC107795159, LOC107801974, LOC107802530, LOC107803964, LOC107803963, LOC107806914, LOC107806913, LOC107809059, LOC107809334, LOC107809934, LOC107810681, LOC107814328, LOC107814494, LOC107814994, LOC107817602, LOC107826449, LOC107832224, LOC107832337 -> Mixed, incl. Alpha carbonic anhydrase domain, and Defense response to nematode
LOC107759110, LOC107760992, LOC107761609, LOC107764165, LOC107765551, LOC107766511, LOC107769421, LOC107770228, LOC107776578, LOC107778097, LOC107782292, LOC107786882, LOC107787540, LOC107794023, LOC107794227, LOC107795159, LOC107801974, LOC107803964, LOC107803963, LOC107809934, LOC107810681, LOC107814328, LOC107814494, LOC107814994, LOC107817602, LOC107826449, LOC107832337 -> Mixed, incl. Eukaryotic-type carbonic anhydrase, and Defense response to nematode
LOC107759110, LOC107760992, LOC107765551, LOC107766511, LOC107769421, LOC107770228, LOC107776578, LOC107778097, LOC107782292, LOC107786882, LOC107787540, LOC107794227, LOC107801974, LOC107810681, LOC107814328, LOC107814494, LOC107814994, LOC107826449, LOC107832337 -> Mixed, incl. Defense response to nematode, and Eukaryotic-type carbonic anhydrase
LOC107759110, LOC107765551, LOC107766511, LOC107769421, LOC107770228, LOC107776578, LOC107778097, LOC107786882, LOC107794227, LOC107810681, LOC107814494, LOC107826449, LOC107832337 -> Mixed, incl. Defense response to nematode, and Beta-glucanase
LOC107759110, LOC107765551, LOC107770228, LOC107776578, LOC107810681, LOC107826449, LOC107832337 -> Mixed, incl. Defense response to nematode, and Eukaryotic-type carbonic anhydrase
LOC107760992, LOC107787540, LOC107801974, LOC107814328, LOC107814994 -> Eukaryotic-type carbonic anhydrase, and Proline-rich receptor-like protein kinase PERK1-13-like
LOC107764165, LOC107794023, LOC107795159, LOC107803964, LOC107809934, LOC107817602 -> Mixed, incl. Eukaryotic-type carbonic anhydrase, and Glycoside hydrolase, family 16, active site
LOC107759935, LOC107765027, LOC107795041, LOC107809059, LOC107809334, LOC107832224 -> Alpha carbonic anhydrase domain, and mRNA 3-UTR binding
LOC107761089, LOC107795162, LOC107808732, LOC107824610, LOC107787071 -> Zeatin biosynthesis, and Cytochrome P450
